Pathway: RNA polymerase - Pseudoxanthomonas daejeonensis
KEGG pathway pdd03020
Organism: Pseudoxanthomonas daejeonensis (Prokaryotes > Bacteria > other Gammaproteobacteria > Pseudoxanthomonas)
Projected from a reference pathway through KEGG orthologs, so not all of it need apply to this organism.
Only part of this genome's gene assignments is listed here.
Class: Genetic Information Processing > Transcription

Genes:
* rpoA (MNQ95_02465): DNA-directed RNA polymerase subunit alpha [K03040; EC 2.7.7.6]
* rpoB (MNQ95_02620): DNA-directed RNA polymerase subunit beta [K03043; EC 2.7.7.6]
* rpoC (MNQ95_02615): DNA-directed RNA polymerase subunit beta' [K03046; EC 2.7.7.6]
* rpoZ (MNQ95_03275): DNA-directed RNA polymerase subunit omega [K03060; EC 2.7.7.6]
